Organism: Pseudoduganella dura. Proteins placed by automatic annotation (unreviewed entries).

Member: chorismate lyase (EC 4.1.3.40). Genes: ubiC (GJV26_17740, A0A6I3XD16)
  chorismate = 4-hydroxybenzoate + pyruvate [RHEA:16505]
Member: 4-hydroxybenzoate polyprenyltransferase (EC 2.5.1.39). Genes: ubiA (GJV26_09050, A0A6I3XA75)
  all-trans-octaprenyl diphosphate + 4-hydroxybenzoate = 4-hydroxy-3-(all-trans-octaprenyl)benzoate + diphosphate [RHEA:27782]
Member: 2-methoxy-6-polyprenyl-1,4-benzoquinol methylase (EC 2.1.1.201); demethylmenaquinone methyltransferase (EC 2.1.1.163). Genes: ubiE (GJV26_10995, A0A6I3XH59)
  a 2-methoxy-6-(all-trans-polyprenyl)benzene-1,4-diol + S-adenosyl-L-methionine = a 5-methoxy-2-methyl-3-(all-trans-polyprenyl)benzene-1,4-diol + S-adenosyl-L-homocysteine + H(+) [RHEA:28286]
  a 2-demethylmenaquinol + S-adenosyl-L-methionine = a menaquinol + S-adenosyl-L-homocysteine + H(+) [RHEA:42640]
Member: 4-hydroxy-3-polyprenylbenzoate decarboxylase (EC 4.1.1.98). Genes: ubiD (GJV26_05360, A0A6I3X599)
  a 4-hydroxy-3-(all-trans-polyprenyl)benzoate + H(+) = a 2-(all-trans-polyprenyl)phenol + CO2 [RHEA:41680]
Member: 3-demethylubiquinol 3-O-methyltransferase (EC 2.1.1.64); 2-polyprenyl-6-hydroxyphenol methylase (EC 2.1.1.222). Genes: ubiG (GJV26_06800, A0A6I3X7B4)
  a 3-demethylubiquinol + S-adenosyl-L-methionine = a ubiquinol + S-adenosyl-L-homocysteine + H(+) [RHEA:44380]
  a 3-(all-trans-polyprenyl)benzene-1,2-diol + S-adenosyl-L-methionine = a 2-methoxy-6-(all-trans-polyprenyl)phenol + S-adenosyl-L-homocysteine + H(+) [RHEA:31411]
Member: 3-demethoxyubiquinol 3-hydroxylase (EC 1.14.99.60). Genes: coq7 (GJV26_09435, A0A6I3XGD0)
  a 5-methoxy-2-methyl-3-(all-trans-polyprenyl)benzene-1,4-diol + AH2 + O2 = a 3-demethylubiquinol + A + H2O [RHEA:50908]
Other members. Genes: GJV26_10030 (A0A6I3X7P6), ubiJ (GJV26_10985, A0A6I3X812), GJV26_15710 (A0A6I3XB23), ubiK (GJV26_09735, A0A6I3XGJ6), ubiB (GJV26_10980, A0A6I3XK33)

Pathway: ubiquinone biosynthesis (cofactor biosynthesis) in Pseudoduganella dura.
